Pathway: Glycerophospholipid metabolism - Mycolicibacterium litorale
KEGG pathway mll00564
Organism: Mycolicibacterium litorale (Prokaryotes > Bacteria > Actinomycetota > Mycolicibacterium)
Projected from a reference pathway through KEGG orthologs, so not all of it need apply to this organism.
Only part of this genome's gene assignments is listed here.
Class: Metabolism > Lipid metabolism

Reactions
- 1,2-Diacyl-sn-glycerol => Phosphatidate. ATP + 1,2-Diacyl-sn-glycerol <=> ADP + Phosphatidate (R02240, EC 2.7.1.107). Catalysed by diacylglycerol kinase (ATP): B1R94_10540.
- sn-Glycerol 3-phosphate => 1-Acyl-sn-glycerol 3-phosphate. sn-Glycerol 3-phosphate + Acyl-CoA <=> 1-Acyl-sn-glycerol 3-phosphate + CoA (R00851, EC 2.3.1.15). Catalysed by glycerol-3-phosphate O-acyltransferase: B1R94_09115.
- CDP-diacylglycerol => Phosphatidate. CDP-diacylglycerol + H2O <=> CMP + Phosphatidate (R01797, EC 3.6.1.26). Catalysed by CDP-diacylglycerol pyrophosphatase: B1R94_13145.
- CDP-diacylglycerol => Phosphatidylglycerophosphate. CDP-diacylglycerol + sn-Glycerol 3-phosphate <=> CMP + Phosphatidylglycerophosphate (R01801, EC 2.7.8.5). Catalysed by CDP-diacylglycerol---glycerol-3-phosphate 3-phosphatidyltransferase: B1R94_17505.
